AGORA2 Bacteroides fluxus YIT 12057: Others
Organism: Bacteroides fluxus YIT 12057
3 reactions and 3 genes.

reaction | equation | compartment | EC | gene rule | PMID
oxamate transcarbamoylase | Oxalureate + phosphate => Carbamoyl phosphate + Oxamate | cytosol | 2.1.3.5 | g.3281.peg.2918 | -
NADPH protein-disulfide oxidoreductase | NADP+ + Protein dithiol <=> H+ + NADPH + Protein disulfide | cytosol | - | g.3281.peg.3175 | -
Peptide-methionine thioredoxin-disulfide S-oxidoreductase | H2O + Peptide-L-methionine + Oxidized thioredoxin <=> Peptide-L-methionine (R)-S-oxide + Reduced thioredoxin | cytosol | - | g.3281.peg.648 | -